Organism: Cuculus canorus. Proteins placed by automatic annotation (unreviewed entries).

Sub-pathway: hypotaurine from L-cysteine
Step 1 of 2: cysteine dioxygenase (EC 1.13.11.20). Genes: N303_04814 (A0A091G926)
  L-cysteine + O2 = 3-sulfino-L-alanine + H(+) [RHEA:20441]

Pathway: taurine biosynthesis (organosulfur biosynthesis) in Cuculus canorus.
